Organism: Frigoriglobus tundricola PL17, genome GCF_013128195.2 (Planctomycetota); 9 of 18 orthologous groups of one pathway present.

- GpsA, Glycerol-3-phosphate dehydrogenase (COG0240; EC 1.1.1.94): FTUN_RS25630 (WP_171473376.1, 330 aa)
- LldD, Isopentenyl-diphosphate delta-isomerase (COG1304; EC 5.3.3.2): FTUN_RS37290 (WP_171475381.1, 385 aa)
- Dxr, 1-deoxy-D-xylulose 5-phosphate reductoisomerase (COG0743; EC 1.1.1.267): FTUN_RS20735 (WP_171472522.1, 398 aa)
- IspA, Geranylgeranyl pyrophosphate synthase (COG0142; EC 2.5.1.10): FTUN_RS13835 (WP_227255021.1, 349 aa), FTUN_RS29570 (WP_171474045.1, 600 aa), FTUN_RS42615 (WP_171472416.1, 338 aa)
- IspD, 2-C-methyl-D-erythritol 4-phosphate cytidylyltransferase (COG1211; EC 2.7.7.60): FTUN_RS38790 (WP_171475649.1, 250 aa)
- IspE, 4-diphosphocytidyl-2-C-methyl-D-erythritol 2-phosphate synthase (COG1947; EC 2.7.1.148): FTUN_RS20025 (WP_171472405.1, 319 aa)
- IspF, 2-C-methyl-D-erythritol 2,4-cyclodiphosphate synthase (COG0245; EC 4.6.1.12): FTUN_RS16545 (WP_171471786.1, 159 aa)
- IspG, 4-hydroxy-3-methylbut-2-enyl diphosphate synthase IspG/GcpE (COG0821; EC 1.17.7.1;EC 1.17.7.3): FTUN_RS00720 (WP_171469023.1, 396 aa)
- IspH, 4-Hydroxy-3-methylbut-2-enyl diphosphate reductase IspH (COG0761; EC 1.17.7.4): FTUN_RS34835 (WP_171474957.1, 311 aa)
Not found in this genome: GlpA (COG0578), DAK1 (COG2376), GldA (COG0371), PksG (COG3425), HMG1 (COG1257), ERG12 (COG1577), ERG8 (COG3890), MVD1 (COG3407), Idi (COG1443)

Pathway or system: Isoprenoid biosynthesis.
